Methionine Metabolism in Lentimicrobium saccharophilum TBC1
Subsystem of EMBL GEMs Lentimicrobium saccharophilum TBC1, a genome-scale metabolic model of Lentimicrobium saccharophilum TBC1. It holds 13 reactions and 13 genes.
The model file names no subsystems; reactions are grouped by the subsystem or pathway that their identifiers have in BiGG, VMH, KEGG or MetaCyc, so a group may be only a fragment of its pathway.

reaction | equation | compartment | EC | gene rule | PMID
HSST: Homoserine O-succinyltransferase | L-Homoserine + Succinyl-CoA → CoA + O-Succinyl-L-homoserine | cytosol | 2.3.1.46 | - | -
AHCi: Adenosylhomocysteinase | S-Adenosyl-L-homocysteine + H2O ⇌ Adenosine + L-Homocysteine | cytosol | 3.3.1.1 | WP_062040692.1 | -
CYSTS: Cystathionine beta synthase | L-Homocysteine + L-Serine → L-Cystathionine + H2O | cytosol | 4.2.1.22 | WP_062038748.1 | -
CYSTL: Cystathionine b-lyase | L-Cystathionine + H2O → L-Homocysteine + Ammonium + Pyruvate | cytosol | 4.4.1.8 | WP_062045215.1 | -
METS: Methionine synthase | 5-Methyltetrahydrofolate + L-Homocysteine → H+ + L-Methionine + 5,6,7,8-Tetrahydrofolate | cytosol | 2.1.1.13 | WP_062040243.1 | -
METAT: Methionine adenosyltransferase | ATP + H2O + L-Methionine → S-Adenosyl-L-methionine + Phosphate + Diphosphate | cytosol | 2.5.1.6 | WP_062036993.1 or WP_062038311.1 | -
CYTOM: Cytosine 5 methyltransferase | S-Adenosyl-L-methionine + Cytosine ⇌ S-Adenosyl-L-homocysteine + H+ + 5-Methylcytosine | cytosol | 2.1.1.37 | - | -
METGL: Methionine g lyase | H2O + L-Methionine → 2-Oxobutanoate + Ammonium + Methanethiol | cytosol | 4.4.1.11 | WP_062040014.1 or WP_062044683.1 | -
METOX1s: Methionine oxidation (spontaneous) | Hydrogen peroxide + L-Methionine → H2O + L-Methionine Sulfoxide | cytosol | - | none (spontaneous) | -
METSOXR1: L-methionine-S-oxide reductase | L-Methionine Sulfoxide + Reduced thioredoxin → H2O + L-Methionine + Oxidized thioredoxin | cytosol | 1.8.4.14 | WP_062039476.1 | -
METOX2s: Methionine oxidation 2 (spontaneous) | Hydrogen peroxide + L-Methionine → H2O + L-methionine-R-sulfoxide | cytosol | - | none (spontaneous) | -
METSOXR2: L-methionine-R-sulfoxide reductase | L-methionine-R-sulfoxide + Reduced thioredoxin → H2O + L-Methionine + Oxidized thioredoxin | cytosol | 1.8.4.14 | WP_062039476.1 or WP_062042738.1 or (WP_062039765.1 and WP_062042738.1) or (WP_062039980.1 and WP_062042738.1) or (WP_062039982.1 and WP_062042738.1) | -
METS_1: METS | 5-Methyltetrahydrofolate + L-Homocysteine → L-Methionine + 5,6,7,8-Tetrahydrofolate | cytosol | 2.1.1.13 | WP_062040243.1 | -